Cell wall organisation > cell wall proteins > hydroxyproline-rich glycoprotein activities > arabinogalactan-protein activities > arabinogalactan protein glycosylation > hydroxyproline-O-galactosyltransferase (HPGT)
Glycine max, MapMan bin assignment (PLAZA 5.0)

Identifier: 21.4.1.1.5.2
Parent bin: Cell wall organisation > cell wall proteins > hydroxyproline-rich glycoprotein activities > arabinogalactan-protein activities > arabinogalactan protein glycosylation

Genes assigned to this bin (5):
- LOC100779561 (hydroxyproline O-galactosyltransferase HPGT1)
- LOC100802753 (hydroxyproline O-galactosyltransferase HPGT1)
- LOC100807753 (hydroxyproline O-galactosyltransferase HPGT1)
- LOC100777367 (hydroxyproline O-galactosyltransferase HPGT2)
- LOC100816327 (hydroxyproline O-galactosyltransferase HPGT2)
